A KEGG organism pathway
Organism: Rickettsia philipii (Prokaryotes > Bacteria > Alphaproteobacteria > Rickettsia)
Derived from the reference map by orthology, which does not show that the pathway is active here.

Reaction sequence 1 (genes listed for only part of it):
Step 1: Tetrahydrofolate <=> 5,10-Methylenetetrahydrofolate. 5,10-Methylenetetrahydrofolate + Glycine + H2O <=> Tetrahydrofolate + L-Serine (R00945, EC 2.1.2.1). Catalysed by glycine hydroxymethyltransferase: glyA (RSA_06345).
Step 2: 5,10-Methylenetetrahydrofolate <=> 5,10-Methenyltetrahydrofolate. 5,10-Methylenetetrahydrofolate + NADP+ <=> 5,10-Methenyltetrahydrofolate + NADPH (R01220, EC 1.5.1.5). Catalysed by methylenetetrahydrofolate dehydrogenase (NADP+) / methenyltetrahydrofolate cyclohydrolase: RSA_03545.
Step 3: 5,10-Methenyltetrahydrofolate <=> 10-Formyltetrahydrofolate. 5,10-Methenyltetrahydrofolate + H2O <=> 10-Formyltetrahydrofolate + H+ (R01655, EC 3.5.4.9). Catalysed by methylenetetrahydrofolate dehydrogenase (NADP+) / methenyltetrahydrofolate cyclohydrolase: RSA_03545.
Step 4: 10-Formyltetrahydrofolate <=> Tetrahydrofolate. Reaction R00943. No gene is listed for this step.

Further reactions:
  Dihydrofolate <=> Tetrahydrofolate. Tetrahydrofolate + NAD+ <=> Dihydrofolate + NADH + H+ (R00936, EC 1.5.1.3). Catalysed by dihydrofolate reductase: RSA_00195.
  Dihydrofolate <=> Tetrahydrofolate. Tetrahydrofolate + NADP+ <=> Dihydrofolate + NADPH + H+ (R00939, EC 1.5.1.3). Catalysed by dihydrofolate reductase: RSA_00195.
  5,10-Methylenetetrahydrofolate <=> Tetrahydrofolate. 5,10-Methylenetetrahydrofolate + dUMP + NADPH + H+ <=> Tetrahydrofolate + dTMP + NADP+ (R06613, EC 2.1.1.148). Catalysed by thymidylate synthase (FAD): thyX (RSA_02235).
  Folinic acid => 5,10-Methenyltetrahydrofolate. ATP + Folinic acid + H+ <=> ADP + Orthophosphate + 5,10-Methenyltetrahydrofolate (R02301, EC 6.3.3.2). Catalysed by 5-formyltetrahydrofolate cyclo-ligase: RSA_04260.
  10-Formyltetrahydrofolate => Tetrahydrofolate. L-Methionyl-tRNA + 10-Formyltetrahydrofolate <=> Tetrahydrofolate + N-Formylmethionyl-tRNA (R03940, EC 2.1.2.9). Catalysed by methionyl-tRNA formyltransferase: fmt (RSA_01525).
  Folate => Tetrahydrofolate. Tetrahydrofolate + 2 NAD+ <=> Folate + 2 NADH + 2 H+ (R00937, EC 1.5.1.3). Catalysed by dihydrofolate reductase: RSA_00195.
  Folate => Tetrahydrofolate. Tetrahydrofolate + 2 NADP+ <=> Folate + 2 NADPH + 2 H+ (R00940, EC 1.5.1.3). Catalysed by dihydrofolate reductase: RSA_00195.
  Folate <=> Dihydrofolate. Dihydrofolate + NAD+ <=> Folate + NADH + H+ (R02235, EC 1.5.1.3). Catalysed by dihydrofolate reductase: RSA_00195.
  Folate <=> Dihydrofolate. Dihydrofolate + NADP+ <=> Folate + NADPH + H+ (R02236, EC 1.5.1.3). Catalysed by dihydrofolate reductase: RSA_00195.

Name of this pathway: One carbon pool by folate - Rickettsia philipii
KEGG pathway rph00670
Class: Metabolism > Metabolism of cofactors and vitamins
